Calvin cycle in Cucurbita moschata

Class: Carbohydrate biosynthesis. Proteins placed by automatic annotation (unreviewed entries).

Member: phosphoribulokinase (EC 2.7.1.19). Genes: LOC111431231 (A0A6J1E6J1), LOC111437471 (A0A6J1ET24), LOC111464114 (A0A6J1HGL7)
  D-ribulose 5-phosphate + ATP = D-ribulose 1,5-bisphosphate + ADP + H(+) [RHEA:19365]
